Naumovozyma_castellii (Yeast-Species-GEMs, models): Phenylalanine metabolism
Organism: Naumovozyma castellii
19 reactions and 13 genes.

- 3-aminopropanal + H2O + NAD -> beta-alanine + 2 H+ + NADH in the cytoplasm. aldehyde dehydrogenase (3-aminopropanal, NAD) (EC 1.2.1.3), encoded by G0VGL4_NAUCC or G0VDN2_NAUCC.
- acetaldehyde + H2O + NAD -> acetate + H+ + NADH in the cytoplasm. acetaldehyde dehydrogenase (EC 1.2.1.3), encoded by G0VCK2_NAUCC or G0VGL4_NAUCC or G0VJM5_NAUCC or G0VFZ0_NAUCC or G0VDN2_NAUCC.
- 2-oxoadipic acid + L-glutamate <-> 2-oxoglutarate + L-2-aminoadipate in the cytoplasm. 2-aminoadipate transaminase (EC 2.6.1.39, 2.6.1.57, 2.6.1.7), encoded by G0V651_NAUCC or G0VF72_NAUCC or G0V7N2_NAUCC.
- 2-oxoglutarate + L-aspartate <-> L-glutamate + oxaloacetate in the cytoplasm. aspartate transaminase (EC 2.6.1.1), encoded by G0V683_NAUCC or G0V6N5_NAUCC.
- 3-(imidazol-4-yl)-2-oxopropyl dihydrogen phosphate + L-glutamate -> 2-oxoglutarate + L-histidinol phosphate in the cytoplasm. histidinol-phosphate transaminase (EC 2.6.1.9), encoded by G0V9W1_NAUCC.
- 2-oxoglutarate + erythro-4-hydroxy-L-glutamic acid -> 4-hydroxy-2-oxoglutarate + L-glutamate in the cytoplasm. L-erythro-4-hydroxyglutamate:2-oxoglutarate aminotransferase (EC 2.6.1.1), encoded by G0V683_NAUCC.
- 2-oxoglutarate + L-phenylalanine <-> keto-phenylpyruvate + L-glutamate in the cytoplasm. phenylalanine transaminase (EC 2.6.1.39, 2.6.1.57), encoded by G0VF72_NAUCC.
- H+ + keto-phenylpyruvate -> CO2 + phenylacetaldehyde in the cytoplasm. phenylpyruvate decarboxylase (EC 4.1.1.43), encoded by G0V8E3_NAUCC.
- H2O + NAD + phenylacetaldehyde -> 2 H+ + NADH + phenylacetic acid in the cytoplasm. aldehyde dehydrogenase (phenylacetaldehyde, NAD) (EC 1.2.1.3), encoded by G0VDN2_NAUCC.
- L-phenylalanine + pyruvate <-> keto-phenylpyruvate + L-alanine in the cytoplasm. phenylalanine transaminase (EC 2.6.1.57, 2.6.1.7), encoded by G0VA76_NAUCC.
- keto-phenylpyruvate + L-tryptophan -> indole-3-pyruvate + L-phenylalanine in the cytoplasm. tryptophan transaminase (EC 2.6.1.57, 2.6.1.7), encoded by G0VA76_NAUCC.
- 3-(4-hydroxyphenyl)pyruvate + L-alanine <-> L-tyrosine + pyruvate in the cytoplasm. tyrosine transaminase (EC 2.6.1.57, 2.6.1.7), encoded by G0VA76_NAUCC.
- 3-(4-hydroxyphenyl)pyruvate + L-glutamate <-> 2-oxoglutarate + L-tyrosine in the cytoplasm. tyrosine transaminase (EC 2.6.1.39, 2.6.1.57), encoded by G0VF72_NAUCC.
- 2-oxoglutarate + L-tryptophan -> indole-3-pyruvate + L-glutamate in the cytoplasm. tryptophan transaminase (EC 2.6.1.39, 2.6.1.57), encoded by G0VF72_NAUCC.
- L-glutamate + oxaloacetate -> 2-oxoglutarate + L-aspartate in the mitochondrion. aspartate transaminase (EC 2.6.1.1), encoded by G0V6N5_NAUCC.
- 2-oxoglutarate + erythro-4-hydroxy-L-glutamic acid -> 4-hydroxy-2-oxoglutarate + L-glutamate in the mitochondrion. L-erythro-4-hydroxyglutamate:2-oxoglutarate aminotransferase (EC 2.6.1.1), encoded by G0V6N5_NAUCC.
- 2-oxoglutarate + L-aspartate <-> L-glutamate + oxaloacetate in the peroxisome. aspartate transaminase (EC 2.6.1.1), encoded by G0V683_NAUCC.
- 3-(4-hydroxyphenyl)pyruvate + L-glutamate -> 2-oxoglutarate + L-tyrosine in the peroxisome. tyrosine transaminase (EC 2.6.1.1), encoded by G0V683_NAUCC.
- 2-oxoglutarate + erythro-4-hydroxy-L-glutamic acid -> 4-hydroxy-2-oxoglutarate + L-glutamate in the peroxisome. L-erythro-4-hydroxyglutamate:2-oxoglutarate aminotransferase (EC 2.6.1.1), encoded by G0V683_NAUCC.